Organism: Carassius auratus. Proteins placed by automatic annotation (unreviewed entries).

Member: diacylglycerol kinase (ATP) (EC 2.7.1.107); alkylglycerol kinase (EC 2.7.1.93). Genes: LOC113051454 (A0A6P6KH83)
  1,2-di-(9Z-octadecenoyl)-sn-glycerol + ATP = 1,2-di-(9Z-octadecenoyl)-sn-glycero-3-phosphate + ADP + H(+) [RHEA:40327]
  a 1,2-diacyl-sn-glycerol + ATP = a 1,2-diacyl-sn-glycero-3-phosphate + ADP + H(+) [RHEA:10272]
  1-octadecanoyl-2-(5Z,8Z,11Z,14Z-eicosatetraenoyl)-sn-glycerol + ATP = 1-octadecanoyl-2-(5Z,8Z,11Z,14Z-eicosatetraenoyl)-sn-glycero-3-phosphate + ADP + H(+) [RHEA:40323]
  1,2-didecanoyl-sn-glycerol + ATP = 1,2-didecanoyl-sn-glycero-3-phosphate + ADP + H(+) [RHEA:43428]
  1-O-hexadecyl-2-acetyl-sn-glycerol + ATP = 1-O-hexadecyl-2-acetyl-sn-glycero-3-phosphate + ADP + H(+) [RHEA:41676]
  a 1-O-alkyl-sn-glycerol + ATP = a 1-O-alkyl-sn-glycero-3-phosphate + ADP + H(+) [RHEA:16937]
  1-O-hexadecyl-sn-glycerol + ATP = 1-O-hexadecyl-sn-glycero-3-phosphate + ADP + H(+) [RHEA:41672]
  1-O-alkyl-2-acyl-sn-glycerol + ATP = 1-O-alkyl-2-acyl-sn-glycero-3-phosphate + ADP + H(+) [RHEA:44072]
  1-O-hexadecyl-2-(9Z-octadecenoyl)-sn-glycerol + ATP = 1-O-hexadecyl-2-(9Z-octadecenoyl)-sn-glycero-3-phosphate + ADP + H(+) [RHEA:40407]
  1-O-hexadecyl-2-(5Z,8Z,11Z,14Z-eicosatetraenoyl)-sn-glycerol + ATP = 1-O-hexadecyl-2-(5Z,8Z,11Z,14Z-eicosatetraenoyl)-sn-glycero-3-phosphate + ADP + H(+) [RHEA:40403]
  1-hexadecanoyl-2-(9Z-octadecenoyl)-sn-glycerol + ATP = 1-hexadecanoyl-2-(9Z-octadecenoyl)-sn-glycero-3-phosphate + ADP + H(+) [RHEA:43416]
  1-eicosanoyl-2-(5Z,8Z,11Z,14Z)-eicosatetraenoyl-sn-glycerol + ATP = 1-eicosanoyl-2-(5Z,8Z,11Z,14Z)-eicosatetraenoyl-sn-glycero-3-phosphate + ADP + H(+) [RHEA:40331]
  1-hexadecanoyl-2-(5Z,8Z,11Z,14Z-eicosatetraenoyl)-sn-glycerol + ATP = 1-hexadecanoyl-2-(5Z,8Z,11Z,14Z-eicosatetraenoyl)-sn-glycero-3-phosphate + ADP + H(+) [RHEA:40335]
  1,2-di-(5Z,8Z,11Z,14Z)-eicosatetraenoyl-sn-glycerol + ATP = 1,2-di-(5Z,8Z,11Z,14Z)-eicosatetraenoyl-sn-glycero-3-phosphate + ADP + H(+) [RHEA:40351]
  1,2-ditetradecanoyl-sn-glycerol + ATP = 1,2-ditetradecanoyl-sn-glycero-3-phosphate + ADP + H(+) [RHEA:43444]
  1-octadecanoyl-2-(4Z,7Z,10Z,13Z,16Z,19Z-docosahexaenoyl)-sn-glycerol + ATP = 1-octadecanoyl-2-(4Z,7Z,10Z,13Z,16Z,19Z-docosahexaenoyl)-sn-glycero-3-phosphate + ADP + H(+) [RHEA:40359]
  1-(9Z-octadecenoyl)-2-hexadecanoyl-sn-glycerol + ATP = 1-(9Z)-octadecenoyl-2-hexadecanoyl-sn-glycero-3-phosphate + ADP + H(+) [RHEA:43420]
  1-octadecanoyl-2-(9Z-octadecenoyl)-sn-glycerol + ATP = 1-octadecanoyl-2-(9Z-octadecenoyl)-sn-glycero-3-phosphate + ADP + H(+) [RHEA:43424]
Member: diacylglycerol kinase (ATP) (EC 2.7.1.107); alkylglycerol kinase (EC 2.7.1.93). Genes: dgkza (A0A6P6PRQ4)
  1,2-di-(9Z-octadecenoyl)-sn-glycerol + ATP = 1,2-di-(9Z-octadecenoyl)-sn-glycero-3-phosphate + ADP + H(+) [RHEA:40327]
  a 1,2-diacyl-sn-glycerol + ATP = a 1,2-diacyl-sn-glycero-3-phosphate + ADP + H(+) [RHEA:10272]
  1-octadecanoyl-2-(5Z,8Z,11Z,14Z-eicosatetraenoyl)-sn-glycerol + ATP = 1-octadecanoyl-2-(5Z,8Z,11Z,14Z-eicosatetraenoyl)-sn-glycero-3-phosphate + ADP + H(+) [RHEA:40323]
  1,2-didecanoyl-sn-glycerol + ATP = 1,2-didecanoyl-sn-glycero-3-phosphate + ADP + H(+) [RHEA:43428]
  1-O-hexadecyl-2-acetyl-sn-glycerol + ATP = 1-O-hexadecyl-2-acetyl-sn-glycero-3-phosphate + ADP + H(+) [RHEA:41676]
  a 1-O-alkyl-sn-glycerol + ATP = a 1-O-alkyl-sn-glycero-3-phosphate + ADP + H(+) [RHEA:16937]
  1-O-hexadecyl-sn-glycerol + ATP = 1-O-hexadecyl-sn-glycero-3-phosphate + ADP + H(+) [RHEA:41672]
  1-O-alkyl-2-acyl-sn-glycerol + ATP = 1-O-alkyl-2-acyl-sn-glycero-3-phosphate + ADP + H(+) [RHEA:44072]
  1-O-hexadecyl-2-(9Z-octadecenoyl)-sn-glycerol + ATP = 1-O-hexadecyl-2-(9Z-octadecenoyl)-sn-glycero-3-phosphate + ADP + H(+) [RHEA:40407]
  1-O-hexadecyl-2-(5Z,8Z,11Z,14Z-eicosatetraenoyl)-sn-glycerol + ATP = 1-O-hexadecyl-2-(5Z,8Z,11Z,14Z-eicosatetraenoyl)-sn-glycero-3-phosphate + ADP + H(+) [RHEA:40403]
  1-hexadecanoyl-2-(9Z-octadecenoyl)-sn-glycerol + ATP = 1-hexadecanoyl-2-(9Z-octadecenoyl)-sn-glycero-3-phosphate + ADP + H(+) [RHEA:43416]
  1-eicosanoyl-2-(5Z,8Z,11Z,14Z)-eicosatetraenoyl-sn-glycerol + ATP = 1-eicosanoyl-2-(5Z,8Z,11Z,14Z)-eicosatetraenoyl-sn-glycero-3-phosphate + ADP + H(+) [RHEA:40331]
  1,2-di-(5Z,8Z,11Z,14Z)-eicosatetraenoyl-sn-glycerol + ATP = 1,2-di-(5Z,8Z,11Z,14Z)-eicosatetraenoyl-sn-glycero-3-phosphate + ADP + H(+) [RHEA:40351]
  1-hexadecanoyl-2-(5Z,8Z,11Z,14Z-eicosatetraenoyl)-sn-glycerol + ATP = 1-hexadecanoyl-2-(5Z,8Z,11Z,14Z-eicosatetraenoyl)-sn-glycero-3-phosphate + ADP + H(+) [RHEA:40335]
  1-octadecanoyl-2-(9Z-octadecenoyl)-sn-glycerol + ATP = 1-octadecanoyl-2-(9Z-octadecenoyl)-sn-glycero-3-phosphate + ADP + H(+) [RHEA:43424]
  1-octadecanoyl-2-(4Z,7Z,10Z,13Z,16Z,19Z-docosahexaenoyl)-sn-glycerol + ATP = 1-octadecanoyl-2-(4Z,7Z,10Z,13Z,16Z,19Z-docosahexaenoyl)-sn-glycero-3-phosphate + ADP + H(+) [RHEA:40359]
  1,2-ditetradecanoyl-sn-glycerol + ATP = 1,2-ditetradecanoyl-sn-glycero-3-phosphate + ADP + H(+) [RHEA:43444]
  1-(9Z-octadecenoyl)-2-hexadecanoyl-sn-glycerol + ATP = 1-(9Z)-octadecenoyl-2-hexadecanoyl-sn-glycero-3-phosphate + ADP + H(+) [RHEA:43420]
Member: diacylglycerol kinase (ATP) (EC 2.7.1.107); alkylglycerol kinase (EC 2.7.1.93). Genes: dgkza (A0A6P6PPI3)
  1,2-di-(9Z-octadecenoyl)-sn-glycerol + ATP = 1,2-di-(9Z-octadecenoyl)-sn-glycero-3-phosphate + ADP + H(+) [RHEA:40327]
  a 1,2-diacyl-sn-glycerol + ATP = a 1,2-diacyl-sn-glycero-3-phosphate + ADP + H(+) [RHEA:10272]
  1-octadecanoyl-2-(5Z,8Z,11Z,14Z-eicosatetraenoyl)-sn-glycerol + ATP = 1-octadecanoyl-2-(5Z,8Z,11Z,14Z-eicosatetraenoyl)-sn-glycero-3-phosphate + ADP + H(+) [RHEA:40323]
  1,2-didecanoyl-sn-glycerol + ATP = 1,2-didecanoyl-sn-glycero-3-phosphate + ADP + H(+) [RHEA:43428]
  1-O-hexadecyl-2-acetyl-sn-glycerol + ATP = 1-O-hexadecyl-2-acetyl-sn-glycero-3-phosphate + ADP + H(+) [RHEA:41676]
  1-O-hexadecyl-sn-glycerol + ATP = 1-O-hexadecyl-sn-glycero-3-phosphate + ADP + H(+) [RHEA:41672]
  a 1-O-alkyl-sn-glycerol + ATP = a 1-O-alkyl-sn-glycero-3-phosphate + ADP + H(+) [RHEA:16937]
  1-O-alkyl-2-acyl-sn-glycerol + ATP = 1-O-alkyl-2-acyl-sn-glycero-3-phosphate + ADP + H(+) [RHEA:44072]
  1-O-hexadecyl-2-(9Z-octadecenoyl)-sn-glycerol + ATP = 1-O-hexadecyl-2-(9Z-octadecenoyl)-sn-glycero-3-phosphate + ADP + H(+) [RHEA:40407]
  1-O-hexadecyl-2-(5Z,8Z,11Z,14Z-eicosatetraenoyl)-sn-glycerol + ATP = 1-O-hexadecyl-2-(5Z,8Z,11Z,14Z-eicosatetraenoyl)-sn-glycero-3-phosphate + ADP + H(+) [RHEA:40403]
  1-hexadecanoyl-2-(9Z-octadecenoyl)-sn-glycerol + ATP = 1-hexadecanoyl-2-(9Z-octadecenoyl)-sn-glycero-3-phosphate + ADP + H(+) [RHEA:43416]
  1,2-di-(5Z,8Z,11Z,14Z)-eicosatetraenoyl-sn-glycerol + ATP = 1,2-di-(5Z,8Z,11Z,14Z)-eicosatetraenoyl-sn-glycero-3-phosphate + ADP + H(+) [RHEA:40351]
  1-hexadecanoyl-2-(5Z,8Z,11Z,14Z-eicosatetraenoyl)-sn-glycerol + ATP = 1-hexadecanoyl-2-(5Z,8Z,11Z,14Z-eicosatetraenoyl)-sn-glycero-3-phosphate + ADP + H(+) [RHEA:40335]
  1-eicosanoyl-2-(5Z,8Z,11Z,14Z)-eicosatetraenoyl-sn-glycerol + ATP = 1-eicosanoyl-2-(5Z,8Z,11Z,14Z)-eicosatetraenoyl-sn-glycero-3-phosphate + ADP + H(+) [RHEA:40331]
  1-(9Z-octadecenoyl)-2-hexadecanoyl-sn-glycerol + ATP = 1-(9Z)-octadecenoyl-2-hexadecanoyl-sn-glycero-3-phosphate + ADP + H(+) [RHEA:43420]
  1,2-ditetradecanoyl-sn-glycerol + ATP = 1,2-ditetradecanoyl-sn-glycero-3-phosphate + ADP + H(+) [RHEA:43444]
  1-octadecanoyl-2-(9Z-octadecenoyl)-sn-glycerol + ATP = 1-octadecanoyl-2-(9Z-octadecenoyl)-sn-glycero-3-phosphate + ADP + H(+) [RHEA:43424]
  1-octadecanoyl-2-(4Z,7Z,10Z,13Z,16Z,19Z-docosahexaenoyl)-sn-glycerol + ATP = 1-octadecanoyl-2-(4Z,7Z,10Z,13Z,16Z,19Z-docosahexaenoyl)-sn-glycero-3-phosphate + ADP + H(+) [RHEA:40359]
Member: diacylglycerol kinase (ATP) (EC 2.7.1.107); alkylglycerol kinase (EC 2.7.1.93). Genes: dgkza (A0A6P6PQX6)
  1,2-di-(9Z-octadecenoyl)-sn-glycerol + ATP = 1,2-di-(9Z-octadecenoyl)-sn-glycero-3-phosphate + ADP + H(+) [RHEA:40327]
  a 1,2-diacyl-sn-glycerol + ATP = a 1,2-diacyl-sn-glycero-3-phosphate + ADP + H(+) [RHEA:10272]
  1-octadecanoyl-2-(5Z,8Z,11Z,14Z-eicosatetraenoyl)-sn-glycerol + ATP = 1-octadecanoyl-2-(5Z,8Z,11Z,14Z-eicosatetraenoyl)-sn-glycero-3-phosphate + ADP + H(+) [RHEA:40323]
  1,2-didecanoyl-sn-glycerol + ATP = 1,2-didecanoyl-sn-glycero-3-phosphate + ADP + H(+) [RHEA:43428]
  1-O-hexadecyl-2-acetyl-sn-glycerol + ATP = 1-O-hexadecyl-2-acetyl-sn-glycero-3-phosphate + ADP + H(+) [RHEA:41676]
  1-O-hexadecyl-sn-glycerol + ATP = 1-O-hexadecyl-sn-glycero-3-phosphate + ADP + H(+) [RHEA:41672]
  1-O-alkyl-2-acyl-sn-glycerol + ATP = 1-O-alkyl-2-acyl-sn-glycero-3-phosphate + ADP + H(+) [RHEA:44072]
  a 1-O-alkyl-sn-glycerol + ATP = a 1-O-alkyl-sn-glycero-3-phosphate + ADP + H(+) [RHEA:16937]
  1-O-hexadecyl-2-(5Z,8Z,11Z,14Z-eicosatetraenoyl)-sn-glycerol + ATP = 1-O-hexadecyl-2-(5Z,8Z,11Z,14Z-eicosatetraenoyl)-sn-glycero-3-phosphate + ADP + H(+) [RHEA:40403]
  1-hexadecanoyl-2-(9Z-octadecenoyl)-sn-glycerol + ATP = 1-hexadecanoyl-2-(9Z-octadecenoyl)-sn-glycero-3-phosphate + ADP + H(+) [RHEA:43416]
  1-O-hexadecyl-2-(9Z-octadecenoyl)-sn-glycerol + ATP = 1-O-hexadecyl-2-(9Z-octadecenoyl)-sn-glycero-3-phosphate + ADP + H(+) [RHEA:40407]
  1-eicosanoyl-2-(5Z,8Z,11Z,14Z)-eicosatetraenoyl-sn-glycerol + ATP = 1-eicosanoyl-2-(5Z,8Z,11Z,14Z)-eicosatetraenoyl-sn-glycero-3-phosphate + ADP + H(+) [RHEA:40331]
  1-hexadecanoyl-2-(5Z,8Z,11Z,14Z-eicosatetraenoyl)-sn-glycerol + ATP = 1-hexadecanoyl-2-(5Z,8Z,11Z,14Z-eicosatetraenoyl)-sn-glycero-3-phosphate + ADP + H(+) [RHEA:40335]
  1,2-di-(5Z,8Z,11Z,14Z)-eicosatetraenoyl-sn-glycerol + ATP = 1,2-di-(5Z,8Z,11Z,14Z)-eicosatetraenoyl-sn-glycero-3-phosphate + ADP + H(+) [RHEA:40351]
  1-(9Z-octadecenoyl)-2-hexadecanoyl-sn-glycerol + ATP = 1-(9Z)-octadecenoyl-2-hexadecanoyl-sn-glycero-3-phosphate + ADP + H(+) [RHEA:43420]
  1-octadecanoyl-2-(9Z-octadecenoyl)-sn-glycerol + ATP = 1-octadecanoyl-2-(9Z-octadecenoyl)-sn-glycero-3-phosphate + ADP + H(+) [RHEA:43424]
  1,2-ditetradecanoyl-sn-glycerol + ATP = 1,2-ditetradecanoyl-sn-glycero-3-phosphate + ADP + H(+) [RHEA:43444]
  1-octadecanoyl-2-(4Z,7Z,10Z,13Z,16Z,19Z-docosahexaenoyl)-sn-glycerol + ATP = 1-octadecanoyl-2-(4Z,7Z,10Z,13Z,16Z,19Z-docosahexaenoyl)-sn-glycero-3-phosphate + ADP + H(+) [RHEA:40359]
Member: diacylglycerol kinase (ATP) (EC 2.7.1.107); alkylglycerol kinase (EC 2.7.1.93). Genes: dgkza (A0A6P6PQY1)
  1,2-di-(9Z-octadecenoyl)-sn-glycerol + ATP = 1,2-di-(9Z-octadecenoyl)-sn-glycero-3-phosphate + ADP + H(+) [RHEA:40327]
  a 1,2-diacyl-sn-glycerol + ATP = a 1,2-diacyl-sn-glycero-3-phosphate + ADP + H(+) [RHEA:10272]
  1-octadecanoyl-2-(5Z,8Z,11Z,14Z-eicosatetraenoyl)-sn-glycerol + ATP = 1-octadecanoyl-2-(5Z,8Z,11Z,14Z-eicosatetraenoyl)-sn-glycero-3-phosphate + ADP + H(+) [RHEA:40323]
  1,2-didecanoyl-sn-glycerol + ATP = 1,2-didecanoyl-sn-glycero-3-phosphate + ADP + H(+) [RHEA:43428]
  1-O-hexadecyl-2-acetyl-sn-glycerol + ATP = 1-O-hexadecyl-2-acetyl-sn-glycero-3-phosphate + ADP + H(+) [RHEA:41676]
  1-O-alkyl-2-acyl-sn-glycerol + ATP = 1-O-alkyl-2-acyl-sn-glycero-3-phosphate + ADP + H(+) [RHEA:44072]
  1-O-hexadecyl-sn-glycerol + ATP = 1-O-hexadecyl-sn-glycero-3-phosphate + ADP + H(+) [RHEA:41672]
  a 1-O-alkyl-sn-glycerol + ATP = a 1-O-alkyl-sn-glycero-3-phosphate + ADP + H(+) [RHEA:16937]
  1-O-hexadecyl-2-(9Z-octadecenoyl)-sn-glycerol + ATP = 1-O-hexadecyl-2-(9Z-octadecenoyl)-sn-glycero-3-phosphate + ADP + H(+) [RHEA:40407]
  1-O-hexadecyl-2-(5Z,8Z,11Z,14Z-eicosatetraenoyl)-sn-glycerol + ATP = 1-O-hexadecyl-2-(5Z,8Z,11Z,14Z-eicosatetraenoyl)-sn-glycero-3-phosphate + ADP + H(+) [RHEA:40403]
  1-hexadecanoyl-2-(9Z-octadecenoyl)-sn-glycerol + ATP = 1-hexadecanoyl-2-(9Z-octadecenoyl)-sn-glycero-3-phosphate + ADP + H(+) [RHEA:43416]
  1,2-di-(5Z,8Z,11Z,14Z)-eicosatetraenoyl-sn-glycerol + ATP = 1,2-di-(5Z,8Z,11Z,14Z)-eicosatetraenoyl-sn-glycero-3-phosphate + ADP + H(+) [RHEA:40351]
  1-eicosanoyl-2-(5Z,8Z,11Z,14Z)-eicosatetraenoyl-sn-glycerol + ATP = 1-eicosanoyl-2-(5Z,8Z,11Z,14Z)-eicosatetraenoyl-sn-glycero-3-phosphate + ADP + H(+) [RHEA:40331]
  1-hexadecanoyl-2-(5Z,8Z,11Z,14Z-eicosatetraenoyl)-sn-glycerol + ATP = 1-hexadecanoyl-2-(5Z,8Z,11Z,14Z-eicosatetraenoyl)-sn-glycero-3-phosphate + ADP + H(+) [RHEA:40335]
  1-(9Z-octadecenoyl)-2-hexadecanoyl-sn-glycerol + ATP = 1-(9Z)-octadecenoyl-2-hexadecanoyl-sn-glycero-3-phosphate + ADP + H(+) [RHEA:43420]
  1-octadecanoyl-2-(4Z,7Z,10Z,13Z,16Z,19Z-docosahexaenoyl)-sn-glycerol + ATP = 1-octadecanoyl-2-(4Z,7Z,10Z,13Z,16Z,19Z-docosahexaenoyl)-sn-glycero-3-phosphate + ADP + H(+) [RHEA:40359]
  1-octadecanoyl-2-(9Z-octadecenoyl)-sn-glycerol + ATP = 1-octadecanoyl-2-(9Z-octadecenoyl)-sn-glycero-3-phosphate + ADP + H(+) [RHEA:43424]
  1,2-ditetradecanoyl-sn-glycerol + ATP = 1,2-ditetradecanoyl-sn-glycero-3-phosphate + ADP + H(+) [RHEA:43444]
Member: diacylglycerol kinase (ATP) (EC 2.7.1.107); alkylglycerol kinase (EC 2.7.1.93). Genes: dgkza (A0A6P6PRQ0)
  1,2-di-(9Z-octadecenoyl)-sn-glycerol + ATP = 1,2-di-(9Z-octadecenoyl)-sn-glycero-3-phosphate + ADP + H(+) [RHEA:40327]
  a 1,2-diacyl-sn-glycerol + ATP = a 1,2-diacyl-sn-glycero-3-phosphate + ADP + H(+) [RHEA:10272]
  1-octadecanoyl-2-(5Z,8Z,11Z,14Z-eicosatetraenoyl)-sn-glycerol + ATP = 1-octadecanoyl-2-(5Z,8Z,11Z,14Z-eicosatetraenoyl)-sn-glycero-3-phosphate + ADP + H(+) [RHEA:40323]
  1,2-didecanoyl-sn-glycerol + ATP = 1,2-didecanoyl-sn-glycero-3-phosphate + ADP + H(+) [RHEA:43428]
  1-O-alkyl-2-acyl-sn-glycerol + ATP = 1-O-alkyl-2-acyl-sn-glycero-3-phosphate + ADP + H(+) [RHEA:44072]
  a 1-O-alkyl-sn-glycerol + ATP = a 1-O-alkyl-sn-glycero-3-phosphate + ADP + H(+) [RHEA:16937]
  1-O-hexadecyl-sn-glycerol + ATP = 1-O-hexadecyl-sn-glycero-3-phosphate + ADP + H(+) [RHEA:41672]
  1-O-hexadecyl-2-acetyl-sn-glycerol + ATP = 1-O-hexadecyl-2-acetyl-sn-glycero-3-phosphate + ADP + H(+) [RHEA:41676]
  1-O-hexadecyl-2-(9Z-octadecenoyl)-sn-glycerol + ATP = 1-O-hexadecyl-2-(9Z-octadecenoyl)-sn-glycero-3-phosphate + ADP + H(+) [RHEA:40407]
  1-O-hexadecyl-2-(5Z,8Z,11Z,14Z-eicosatetraenoyl)-sn-glycerol + ATP = 1-O-hexadecyl-2-(5Z,8Z,11Z,14Z-eicosatetraenoyl)-sn-glycero-3-phosphate + ADP + H(+) [RHEA:40403]
  1-hexadecanoyl-2-(9Z-octadecenoyl)-sn-glycerol + ATP = 1-hexadecanoyl-2-(9Z-octadecenoyl)-sn-glycero-3-phosphate + ADP + H(+) [RHEA:43416]
  1-hexadecanoyl-2-(5Z,8Z,11Z,14Z-eicosatetraenoyl)-sn-glycerol + ATP = 1-hexadecanoyl-2-(5Z,8Z,11Z,14Z-eicosatetraenoyl)-sn-glycero-3-phosphate + ADP + H(+) [RHEA:40335]
  1,2-di-(5Z,8Z,11Z,14Z)-eicosatetraenoyl-sn-glycerol + ATP = 1,2-di-(5Z,8Z,11Z,14Z)-eicosatetraenoyl-sn-glycero-3-phosphate + ADP + H(+) [RHEA:40351]
  1-eicosanoyl-2-(5Z,8Z,11Z,14Z)-eicosatetraenoyl-sn-glycerol + ATP = 1-eicosanoyl-2-(5Z,8Z,11Z,14Z)-eicosatetraenoyl-sn-glycero-3-phosphate + ADP + H(+) [RHEA:40331]
  1-octadecanoyl-2-(4Z,7Z,10Z,13Z,16Z,19Z-docosahexaenoyl)-sn-glycerol + ATP = 1-octadecanoyl-2-(4Z,7Z,10Z,13Z,16Z,19Z-docosahexaenoyl)-sn-glycero-3-phosphate + ADP + H(+) [RHEA:40359]
  1-octadecanoyl-2-(9Z-octadecenoyl)-sn-glycerol + ATP = 1-octadecanoyl-2-(9Z-octadecenoyl)-sn-glycero-3-phosphate + ADP + H(+) [RHEA:43424]
  1-(9Z-octadecenoyl)-2-hexadecanoyl-sn-glycerol + ATP = 1-(9Z)-octadecenoyl-2-hexadecanoyl-sn-glycero-3-phosphate + ADP + H(+) [RHEA:43420]
  1,2-ditetradecanoyl-sn-glycerol + ATP = 1,2-ditetradecanoyl-sn-glycero-3-phosphate + ADP + H(+) [RHEA:43444]
Member: diacylglycerol kinase (ATP) (EC 2.7.1.107); alkylglycerol kinase (EC 2.7.1.93). Genes: dgkza (A0A6P6PRQ7)
  1,2-di-(9Z-octadecenoyl)-sn-glycerol + ATP = 1,2-di-(9Z-octadecenoyl)-sn-glycero-3-phosphate + ADP + H(+) [RHEA:40327]
  a 1,2-diacyl-sn-glycerol + ATP = a 1,2-diacyl-sn-glycero-3-phosphate + ADP + H(+) [RHEA:10272]
  1-octadecanoyl-2-(5Z,8Z,11Z,14Z-eicosatetraenoyl)-sn-glycerol + ATP = 1-octadecanoyl-2-(5Z,8Z,11Z,14Z-eicosatetraenoyl)-sn-glycero-3-phosphate + ADP + H(+) [RHEA:40323]
  1,2-didecanoyl-sn-glycerol + ATP = 1,2-didecanoyl-sn-glycero-3-phosphate + ADP + H(+) [RHEA:43428]
  1-O-alkyl-2-acyl-sn-glycerol + ATP = 1-O-alkyl-2-acyl-sn-glycero-3-phosphate + ADP + H(+) [RHEA:44072]
  a 1-O-alkyl-sn-glycerol + ATP = a 1-O-alkyl-sn-glycero-3-phosphate + ADP + H(+) [RHEA:16937]
  1-O-hexadecyl-2-acetyl-sn-glycerol + ATP = 1-O-hexadecyl-2-acetyl-sn-glycero-3-phosphate + ADP + H(+) [RHEA:41676]
  1-O-hexadecyl-sn-glycerol + ATP = 1-O-hexadecyl-sn-glycero-3-phosphate + ADP + H(+) [RHEA:41672]
  1-O-hexadecyl-2-(5Z,8Z,11Z,14Z-eicosatetraenoyl)-sn-glycerol + ATP = 1-O-hexadecyl-2-(5Z,8Z,11Z,14Z-eicosatetraenoyl)-sn-glycero-3-phosphate + ADP + H(+) [RHEA:40403]
  1-hexadecanoyl-2-(9Z-octadecenoyl)-sn-glycerol + ATP = 1-hexadecanoyl-2-(9Z-octadecenoyl)-sn-glycero-3-phosphate + ADP + H(+) [RHEA:43416]
  1-O-hexadecyl-2-(9Z-octadecenoyl)-sn-glycerol + ATP = 1-O-hexadecyl-2-(9Z-octadecenoyl)-sn-glycero-3-phosphate + ADP + H(+) [RHEA:40407]
  1,2-di-(5Z,8Z,11Z,14Z)-eicosatetraenoyl-sn-glycerol + ATP = 1,2-di-(5Z,8Z,11Z,14Z)-eicosatetraenoyl-sn-glycero-3-phosphate + ADP + H(+) [RHEA:40351]
  1-hexadecanoyl-2-(5Z,8Z,11Z,14Z-eicosatetraenoyl)-sn-glycerol + ATP = 1-hexadecanoyl-2-(5Z,8Z,11Z,14Z-eicosatetraenoyl)-sn-glycero-3-phosphate + ADP + H(+) [RHEA:40335]
  1-eicosanoyl-2-(5Z,8Z,11Z,14Z)-eicosatetraenoyl-sn-glycerol + ATP = 1-eicosanoyl-2-(5Z,8Z,11Z,14Z)-eicosatetraenoyl-sn-glycero-3-phosphate + ADP + H(+) [RHEA:40331]
  1-octadecanoyl-2-(9Z-octadecenoyl)-sn-glycerol + ATP = 1-octadecanoyl-2-(9Z-octadecenoyl)-sn-glycero-3-phosphate + ADP + H(+) [RHEA:43424]
  1,2-ditetradecanoyl-sn-glycerol + ATP = 1,2-ditetradecanoyl-sn-glycero-3-phosphate + ADP + H(+) [RHEA:43444]
  1-(9Z-octadecenoyl)-2-hexadecanoyl-sn-glycerol + ATP = 1-(9Z)-octadecenoyl-2-hexadecanoyl-sn-glycero-3-phosphate + ADP + H(+) [RHEA:43420]
  1-octadecanoyl-2-(4Z,7Z,10Z,13Z,16Z,19Z-docosahexaenoyl)-sn-glycerol + ATP = 1-octadecanoyl-2-(4Z,7Z,10Z,13Z,16Z,19Z-docosahexaenoyl)-sn-glycero-3-phosphate + ADP + H(+) [RHEA:40359]
Member: diacylglycerol kinase (ATP) (EC 2.7.1.107); alkylglycerol kinase (EC 2.7.1.93). Genes: LOC113065617 (A0A6P6M955)
  1,2-di-(9Z-octadecenoyl)-sn-glycerol + ATP = 1,2-di-(9Z-octadecenoyl)-sn-glycero-3-phosphate + ADP + H(+) [RHEA:40327]
  a 1,2-diacyl-sn-glycerol + ATP = a 1,2-diacyl-sn-glycero-3-phosphate + ADP + H(+) [RHEA:10272]
  1-octadecanoyl-2-(5Z,8Z,11Z,14Z-eicosatetraenoyl)-sn-glycerol + ATP = 1-octadecanoyl-2-(5Z,8Z,11Z,14Z-eicosatetraenoyl)-sn-glycero-3-phosphate + ADP + H(+) [RHEA:40323]
  1,2-didecanoyl-sn-glycerol + ATP = 1,2-didecanoyl-sn-glycero-3-phosphate + ADP + H(+) [RHEA:43428]
  1-O-alkyl-2-acyl-sn-glycerol + ATP = 1-O-alkyl-2-acyl-sn-glycero-3-phosphate + ADP + H(+) [RHEA:44072]
  1-O-hexadecyl-2-acetyl-sn-glycerol + ATP = 1-O-hexadecyl-2-acetyl-sn-glycero-3-phosphate + ADP + H(+) [RHEA:41676]
  1-O-hexadecyl-sn-glycerol + ATP = 1-O-hexadecyl-sn-glycero-3-phosphate + ADP + H(+) [RHEA:41672]
  a 1-O-alkyl-sn-glycerol + ATP = a 1-O-alkyl-sn-glycero-3-phosphate + ADP + H(+) [RHEA:16937]
  1-O-hexadecyl-2-(5Z,8Z,11Z,14Z-eicosatetraenoyl)-sn-glycerol + ATP = 1-O-hexadecyl-2-(5Z,8Z,11Z,14Z-eicosatetraenoyl)-sn-glycero-3-phosphate + ADP + H(+) [RHEA:40403]
  1-hexadecanoyl-2-(9Z-octadecenoyl)-sn-glycerol + ATP = 1-hexadecanoyl-2-(9Z-octadecenoyl)-sn-glycero-3-phosphate + ADP + H(+) [RHEA:43416]
  1-O-hexadecyl-2-(9Z-octadecenoyl)-sn-glycerol + ATP = 1-O-hexadecyl-2-(9Z-octadecenoyl)-sn-glycero-3-phosphate + ADP + H(+) [RHEA:40407]
  1,2-dihexadecanoyl-sn-glycerol + ATP = 1,2-dihexadecanoyl-sn-glycero-3-phosphate + ADP + H(+) [RHEA:63324]
  2-(9Z-octadecenoyl)-glycerol + ATP = 2-(9Z-octadecenoyl)-sn-glycero-3-phosphate + ADP + H(+) [RHEA:63328]
Member: diacylglycerol kinase (ATP) (EC 2.7.1.107); alkylglycerol kinase (EC 2.7.1.93). Genes: LOC113051454 (A0A6P6KIQ8)
  1,2-di-(9Z-octadecenoyl)-sn-glycerol + ATP = 1,2-di-(9Z-octadecenoyl)-sn-glycero-3-phosphate + ADP + H(+) [RHEA:40327]
  a 1,2-diacyl-sn-glycerol + ATP = a 1,2-diacyl-sn-glycero-3-phosphate + ADP + H(+) [RHEA:10272]
  1-octadecanoyl-2-(5Z,8Z,11Z,14Z-eicosatetraenoyl)-sn-glycerol + ATP = 1-octadecanoyl-2-(5Z,8Z,11Z,14Z-eicosatetraenoyl)-sn-glycero-3-phosphate + ADP + H(+) [RHEA:40323]
  1,2-didecanoyl-sn-glycerol + ATP = 1,2-didecanoyl-sn-glycero-3-phosphate + ADP + H(+) [RHEA:43428]
  1-O-alkyl-2-acyl-sn-glycerol + ATP = 1-O-alkyl-2-acyl-sn-glycero-3-phosphate + ADP + H(+) [RHEA:44072]
  1-O-hexadecyl-2-acetyl-sn-glycerol + ATP = 1-O-hexadecyl-2-acetyl-sn-glycero-3-phosphate + ADP + H(+) [RHEA:41676]
  1-O-hexadecyl-sn-glycerol + ATP = 1-O-hexadecyl-sn-glycero-3-phosphate + ADP + H(+) [RHEA:41672]
  a 1-O-alkyl-sn-glycerol + ATP = a 1-O-alkyl-sn-glycero-3-phosphate + ADP + H(+) [RHEA:16937]
  1-O-hexadecyl-2-(9Z-octadecenoyl)-sn-glycerol + ATP = 1-O-hexadecyl-2-(9Z-octadecenoyl)-sn-glycero-3-phosphate + ADP + H(+) [RHEA:40407]
  1-O-hexadecyl-2-(5Z,8Z,11Z,14Z-eicosatetraenoyl)-sn-glycerol + ATP = 1-O-hexadecyl-2-(5Z,8Z,11Z,14Z-eicosatetraenoyl)-sn-glycero-3-phosphate + ADP + H(+) [RHEA:40403]
  1-hexadecanoyl-2-(9Z-octadecenoyl)-sn-glycerol + ATP = 1-hexadecanoyl-2-(9Z-octadecenoyl)-sn-glycero-3-phosphate + ADP + H(+) [RHEA:43416]
  1-eicosanoyl-2-(5Z,8Z,11Z,14Z)-eicosatetraenoyl-sn-glycerol + ATP = 1-eicosanoyl-2-(5Z,8Z,11Z,14Z)-eicosatetraenoyl-sn-glycero-3-phosphate + ADP + H(+) [RHEA:40331]
  1-hexadecanoyl-2-(5Z,8Z,11Z,14Z-eicosatetraenoyl)-sn-glycerol + ATP = 1-hexadecanoyl-2-(5Z,8Z,11Z,14Z-eicosatetraenoyl)-sn-glycero-3-phosphate + ADP + H(+) [RHEA:40335]
  1,2-di-(5Z,8Z,11Z,14Z)-eicosatetraenoyl-sn-glycerol + ATP = 1,2-di-(5Z,8Z,11Z,14Z)-eicosatetraenoyl-sn-glycero-3-phosphate + ADP + H(+) [RHEA:40351]
  1,2-ditetradecanoyl-sn-glycerol + ATP = 1,2-ditetradecanoyl-sn-glycero-3-phosphate + ADP + H(+) [RHEA:43444]
  1-(9Z-octadecenoyl)-2-hexadecanoyl-sn-glycerol + ATP = 1-(9Z)-octadecenoyl-2-hexadecanoyl-sn-glycero-3-phosphate + ADP + H(+) [RHEA:43420]
  1-octadecanoyl-2-(9Z-octadecenoyl)-sn-glycerol + ATP = 1-octadecanoyl-2-(9Z-octadecenoyl)-sn-glycero-3-phosphate + ADP + H(+) [RHEA:43424]
  1-octadecanoyl-2-(4Z,7Z,10Z,13Z,16Z,19Z-docosahexaenoyl)-sn-glycerol + ATP = 1-octadecanoyl-2-(4Z,7Z,10Z,13Z,16Z,19Z-docosahexaenoyl)-sn-glycero-3-phosphate + ADP + H(+) [RHEA:40359]
Member: diacylglycerol kinase (ATP) (EC 2.7.1.107). Genes: LOC113098295 (A0A6P6PEJ0)
  1,2-di-(9Z-octadecenoyl)-sn-glycerol + ATP = 1,2-di-(9Z-octadecenoyl)-sn-glycero-3-phosphate + ADP + H(+) [RHEA:40327]
  a 1,2-diacyl-sn-glycerol + ATP = a 1,2-diacyl-sn-glycero-3-phosphate + ADP + H(+) [RHEA:10272]
  1-octadecanoyl-2-(9Z,12Z)-octadecadienoyl-sn-glycerol + ATP = 1-octadecanoyl-2-(9Z,12Z-octadecadienoyl)-sn-glycero-3-phosphate + ADP + H(+) [RHEA:40339]
  1-eicosanoyl-2-(5Z,8Z,11Z,14Z)-eicosatetraenoyl-sn-glycerol + ATP = 1-eicosanoyl-2-(5Z,8Z,11Z,14Z)-eicosatetraenoyl-sn-glycero-3-phosphate + ADP + H(+) [RHEA:40331]
  1-hexadecanoyl-2-(5Z,8Z,11Z,14Z-eicosatetraenoyl)-sn-glycerol + ATP = 1-hexadecanoyl-2-(5Z,8Z,11Z,14Z-eicosatetraenoyl)-sn-glycero-3-phosphate + ADP + H(+) [RHEA:40335]
  1,2-di-(5Z,8Z,11Z,14Z)-eicosatetraenoyl-sn-glycerol + ATP = 1,2-di-(5Z,8Z,11Z,14Z)-eicosatetraenoyl-sn-glycero-3-phosphate + ADP + H(+) [RHEA:40351]
  1,2-di-(9Z,12Z-octadecadienoyl)-sn-glycerol + ATP = 1,2-di-(9Z,12Z-octadecadienoyl)-sn-glycero-3-phosphate + ADP + H(+) [RHEA:40355]
Member: diacylglycerol kinase (ATP) (EC 2.7.1.107). Genes: LOC113050691 (A0A6P6KBG6)
  1,2-di-(9Z-octadecenoyl)-sn-glycerol + ATP = 1,2-di-(9Z-octadecenoyl)-sn-glycero-3-phosphate + ADP + H(+) [RHEA:40327]
  a 1,2-diacyl-sn-glycerol + ATP = a 1,2-diacyl-sn-glycero-3-phosphate + ADP + H(+) [RHEA:10272]
  1-octadecanoyl-2-(9Z,12Z)-octadecadienoyl-sn-glycerol + ATP = 1-octadecanoyl-2-(9Z,12Z-octadecadienoyl)-sn-glycero-3-phosphate + ADP + H(+) [RHEA:40339]
  1,2-di-(5Z,8Z,11Z,14Z)-eicosatetraenoyl-sn-glycerol + ATP = 1,2-di-(5Z,8Z,11Z,14Z)-eicosatetraenoyl-sn-glycero-3-phosphate + ADP + H(+) [RHEA:40351]
  1-hexadecanoyl-2-(5Z,8Z,11Z,14Z-eicosatetraenoyl)-sn-glycerol + ATP = 1-hexadecanoyl-2-(5Z,8Z,11Z,14Z-eicosatetraenoyl)-sn-glycero-3-phosphate + ADP + H(+) [RHEA:40335]
  1-eicosanoyl-2-(5Z,8Z,11Z,14Z)-eicosatetraenoyl-sn-glycerol + ATP = 1-eicosanoyl-2-(5Z,8Z,11Z,14Z)-eicosatetraenoyl-sn-glycero-3-phosphate + ADP + H(+) [RHEA:40331]
  1,2-di-(9Z,12Z-octadecadienoyl)-sn-glycerol + ATP = 1,2-di-(9Z,12Z-octadecadienoyl)-sn-glycero-3-phosphate + ADP + H(+) [RHEA:40355]
Member: diacylglycerol O-acyltransferase (EC 2.3.1.20); retinol O-fatty-acyltransferase (EC 2.3.1.76). Genes: LOC113062620 (A0A6P6LX13)
  1-O-(9Z-octadecyl)-3-(9Z-octadecenoyl)-glycerol + (9Z)-octadecenoyl-CoA = 1-O-(9Z-octadecenyl)-2,3-di-(9Z-octadecenoyl)glycerol + CoA [RHEA:55344]
  1-O-(9Z-octadecenyl)-glycerol + (9Z)-octadecenoyl-CoA = 1-O-(9Z-octadecyl)-3-(9Z-octadecenoyl)-glycerol + CoA [RHEA:55340]
  an acyl-CoA + a 1,2-diacyl-sn-glycerol = a triacyl-sn-glycerol + CoA [RHEA:10868]
  2-(9Z-octadecenoyl)-glycerol + (9Z)-octadecenoyl-CoA = 1,2-di-(9Z-octadecenoyl)-sn-glycerol + CoA [RHEA:37911]
  1-(9Z-octadecenoyl)-glycerol + (9Z)-octadecenoyl-CoA = 1,2-di-(9Z-octadecenoyl)-glycerol + CoA [RHEA:37915]
  1,3-di-(9Z-octadecenoyl)-glycerol + (9Z)-octadecenoyl-CoA = 1,2,3-tri-(9Z-octadecenoyl)-glycerol + CoA [RHEA:38435]
  2-(9Z-octadecenoyl)-glycerol + hexadecanoyl-CoA = 1-hexadecanoyl-2-(9Z-octadecenoyl)-sn-glycerol + CoA [RHEA:38071]
  1,2-di-(9Z-octadecenoyl)-sn-glycerol + hexadecanoyl-CoA = 1,2-di-(9Z)-octadecenoyl-3-hexadecanoyl-sn-glycerol + CoA [RHEA:38163]
  1,2-di-(9Z-octadecenoyl)-sn-glycerol + (9Z)-octadecenoyl-CoA = 1,2,3-tri-(9Z-octadecenoyl)-glycerol + CoA [RHEA:38219]
  1,2-di-(9Z-octadecenoyl)-glycerol + (9Z)-octadecenoate + H(+) = 1,2,3-tri-(9Z-octadecenoyl)-glycerol + H2O [RHEA:38379]
  all-trans-retinol + hexadecanoyl-CoA = all-trans-retinyl hexadecanoate + CoA [RHEA:38175]
  13-cis-retinol + hexadecanoyl-CoA = 13-cis-retinyl hexadecanoate + CoA [RHEA:55296]
  hexadecane-1,2-diol + hexadecanoyl-CoA = 2-hydroxyhexadecyl hexadecanoate + CoA [RHEA:38171]
  hexadecane-1,2-diol + 2 hexadecanoyl-CoA = 1,2-O,O-dihexadecanoyl-1,2-hexadecanediol + 2 CoA [RHEA:38211]
  all-trans-retinol + an acyl-CoA = an all-trans-retinyl ester + CoA [RHEA:11488]
  2,3-di-(9Z)-octadecenoyl-sn-glycerol + (9Z)-octadecenoyl-CoA = 1,2,3-tri-(9Z-octadecenoyl)-glycerol + CoA [RHEA:38439]
  1-octadecanoyl-2-(5Z,8Z,11Z,14Z-eicosatetraenoyl)-sn-glycerol + (9Z)-octadecenoyl-CoA = 1-octadecanoyl-2-(5Z,8Z,11Z,14Z)-eicosatetraenoyl-3-(9Z)-octadecenoyl-sn-glycerol + CoA [RHEA:38307]
  hexadecan-1-ol + hexadecanoyl-CoA = hexadecyl hexadecanoate + CoA [RHEA:38167]

Pathway: glycerolipid metabolism (lipid metabolism) in Carassius auratus. (part 3 of 3)
